Quorum sensing - Polaribacter vadi
KEGG pathway pob02024
Organism: Polaribacter vadi (Prokaryotes > Bacteria > Bacteroidota > Polaribacter)
The steps and any description are KEGG's general ones. This genome's genes are matched to them by orthology.
Class: Cellular Processes > Cellular community - prokaryotes

Quorum sensing (QS) is a regulatory system that allows bacteria to share information about cell density and adjust gene expression accordingly. All QS bacteria produce and release chemical signal molecules called autoinducers (AIs) that increase in concentration as a function of cell density. The most commonly studied AIs belong to one of the following three categories: acylated homoserine lactones, also referred to as AI-1, used by Gram-negative bacteria; peptide signals, used by Gram-positive bacteria; and AI-2, used by both Gram-negative and Gram-positive bacteria. QS can be divided into at least 4 steps: production of AIs by the bacterial cell; release of AIs, either actively or passively, into the surrounding environment; recognition of AIs by specific receptors; and leading to changes in gene regulation once they exceed a threshold concentration. The processes controlled by QS include virulence, competence, conjugation, antibiotic production, motility, sporulation, and biofilm formation.

Genes
- LPB03_15080: anthranilate synthase component I [K01657; EC 4.1.3.27]
- LPB03_15075: aminodeoxychorismate/anthranilate synthase component II [K01658; EC 4.1.3.27]
- LPB03_11240: MBL fold metallo-hydrolase [K13075; EC 3.1.1.81]
- LPB03_10130: hypothetical protein [K01728; EC 4.2.2.2]
- LPB03_08640: hypothetical protein [K20276]
- LPB03_15770: hypothetical protein [K20276]
- LPB03_00555: long-chain fatty acid--CoA ligase [K01897; EC 6.2.1.3]
- LPB03_05810: hypothetical protein [K01218; EC 3.2.1.78]
- LPB03_10210: beta-mannosidase [K01218; EC 3.2.1.78]
- LPB03_10235: hypothetical protein [K01218; EC 3.2.1.78]
- LPB03_16430: riboflavin biosynthesis protein RibD [K11752; EC 3.5.4.26, 1.1.1.193]
- LPB03_09185: RND transporter [K18139]
- LPB03_10925: hypothetical protein [K18139]
- LPB03_16360: membrane protein insertase YidC [K03217]
- LPB03_15125: protein translocase subunit SecDF [K12257]
- LPB03_13730: preprotein translocase subunit SecG [K03075]
- LPB03_15515: preprotein translocase subunit SecY [K03076]
- LPB03_03690: preprotein translocase subunit YajC [K03210]
- secA (LPB03_01505): preprotein translocase subunit SecA [K03070; EC 7.4.2.8]
- LPB03_16205: signal recognition particle-docking protein FtsY [K03110]
- LPB03_00705: signal recognition particle protein [K03106; EC 3.6.5.4]

Compounds on the reference map, across all species
Oxygen; Orthophosphate; Sulfate; Succinate semialdehyde; 4-Aminobutanoate; L-Noradrenaline; L-Adrenaline; L-Fucose; N-Butyryl-L-homoserine lactone; N-(3-Oxooctanoyl)homoserine lactone; N-Heptanoylhomoserine lactone; N-(3-Hydroxy-7-cis-tetradecenoyl)homoserine lactone; 2-Heptyl-3-hydroxy-quinolone; AI-2; 3',5'-Cyclic diGMP; CAI-1; N-Acyl-L-homoserine lactone; cis-11-Methyl-2-dodecenoic acid; 2-Heptyl-4(1H)-quinolone; N-(4-Coumaroyl)-L-homoserine lactone; (4S)-4-Hydroxy-5-phosphooxypentane-2,3-dione; N-(3-Hydroxybutanoyl)-L-homoserine lactone; N-Hexanoyl-L-homoserine lactone; N-(3-Oxohexanoyl)-L-homoserine lactone; N-Octanoyl-L-homoserine lactone; N-3-Hydroxyoctanoyl-L-homoserine lactone; N-3-Oxo-dodecanoyl-L-homoserine lactone; cis-2-Dodecenoic acid; AIP-1; CSP; CSP; Blp; SHP2; SHP3; cCF10; iCF10; cAD1; iAD1; ComX pheromone; PhrA pentapeptide; PhrC pentapeptide; PhrE pentapeptide; PhrF pentapeptide; PhrG pentapeptide; PhrH pentapeptide; PhrK pentapeptide; NprX peptide; PapR peptide; AIP-2; AIP-3; AIP-4; AgrD peptide; AgrD1 peptide; GBAP; R-THMF

Related pathways
- Flagellar assembly
